A KEGG organism pathway
Organism: Nymphalis io (European peacock) (Eukaryotes > Animals > Insects > Lepidoptera)
The steps and any description are KEGG's general ones. This genome's genes are matched to them by orthology.
Only part of this genome's gene assignments is listed here.

[Reaction sequence 1]
Step 1: Propanoyl-CoA <=> Propenoyl-CoA. Electron-transferring flavoprotein + Propanoyl-CoA <=> Reduced electron-transferring flavoprotein + Propenoyl-CoA (R04432, EC 1.3.8.1). Catalysed by butyryl-CoA dehydrogenase: Arc42 (126775632). Alternatively: Propanoyl-CoA + Oxygen <=> Propenoyl-CoA + Hydrogen peroxide (R12356, EC 1.3.3.6). Catalysed by acyl-CoA oxidase: 126768859, 126768862, 126768868, 126768876, 126768880, Acox3 (126770178), 126770180.
Step 2: Propenoyl-CoA <=> 3-Hydroxypropionyl-CoA. 3-Hydroxypropionyl-CoA <=> Propenoyl-CoA + H2O (R03045, EC 4.2.1.17). Catalysed by enoyl-CoA hydratase: Echs1 (126770452); enoyl-CoA hydratase / long-chain 3-hydroxyacyl-CoA dehydrogenase: Mtpalpha (126781172).
Step 3: 3-Hydroxypropionyl-CoA => 3-Hydroxypropanoate. 3-Hydroxypropanoate + CoA <=> 3-Hydroxypropionyl-CoA + H2O (R03158, EC 3.1.2.4). Catalysed by 3-hydroxyisobutyryl-CoA hydrolase: Hibch (126769160).
Step 4: 3-Hydroxypropanoate <=> 3-Oxopropanoate. 3-Hydroxypropanoate + NAD+ <=> 3-Oxopropanoate + NADH + H+ (R01608, EC 1.1.1.59). Catalysed by 3-hydroxyisobutyrate/3-hydroxypropionate dehydrogenase: hibadh (126770616).
Step 5: 3-Oxopropanoate => Acetyl-CoA. 3-Oxopropanoate + CoA + NAD+ <=> Acetyl-CoA + CO2 + NADH + H+ (R00705, EC 1.2.1.18, 1.2.1.27). Catalysed by malonate-semialdehyde dehydrogenase (acetylating) / methylmalonate-semialdehyde dehydrogenase: 126769672. Alternatively: 3-Oxopropanoate + CoA + NADP+ <=> Acetyl-CoA + CO2 + NADPH + H+ (R00706, EC 1.2.1.18). Catalysed by malonate-semialdehyde dehydrogenase (acetylating) / methylmalonate-semialdehyde dehydrogenase: 126769672.

[Further reactions]
- Propanoyl-CoA <=> Propionyladenylate. Propionyladenylate + CoA <=> AMP + Propanoyl-CoA (R00926, EC 6.2.1.1, 6.2.1.17). Catalysed by acetyl-CoA synthetase: AcCoAS (126780559); propionyl-CoA synthetase: 126776330.
- Propionyladenylate <=> Propanoate. ATP + Propanoate <=> Diphosphate + Propionyladenylate (R01354, EC 6.2.1.1, 6.2.1.17). Catalysed by acetyl-CoA synthetase: AcCoAS; propionyl-CoA synthetase: 126776330.
- Thiamin diphosphate + 2-Oxobutanoate => 2-(alpha-Hydroxypropyl)thiamine diphosphate. 2-Oxobutanoate + Thiamin diphosphate <=> 2-(alpha-Hydroxypropyl)thiamine diphosphate + CO2 (R10996, EC 1.2.4.4). Catalysed by 2-oxoisovalerate dehydrogenase E1 component subunit alpha: BckdhA (126772124); 2-oxoisovalerate dehydrogenase E1 component subunit beta: BckdhB (126768983).
- 2-(alpha-Hydroxypropyl)thiamine diphosphate + Enzyme N6-(lipoyl)lysine <=> Enzyme N6-(S-propyldihydrolipoyl)lysine + Thiamin diphosphate (R10997, EC 1.2.4.4). Catalysed by 2-oxoisovalerate dehydrogenase E1 component subunit alpha: BckdhA; 2-oxoisovalerate dehydrogenase E1 component subunit beta: BckdhB.
- Enzyme N6-(S-propyldihydrolipoyl)lysine => Enzyme N6-(dihydrolipoyl)lysine + Propanoyl-CoA. Propanoyl-CoA + Enzyme N6-(dihydrolipoyl)lysine <=> CoA + Enzyme N6-(S-propyldihydrolipoyl)lysine (R10998, EC 2.3.1.168). Catalysed by 2-oxoisovalerate dehydrogenase E2 component (dihydrolipoyl transacylase): Dbct (126768330).
- Enzyme N6-(dihydrolipoyl)lysine => Enzyme N6-(lipoyl)lysine. Enzyme N6-(dihydrolipoyl)lysine + NAD+ <=> Enzyme N6-(lipoyl)lysine + NADH + H+ (R07618, EC 1.8.1.4). Catalysed by dihydrolipoyl dehydrogenase: DLDH (126768820).
- beta-Alanine <=> 3-Oxopropanoate. beta-Alanine + 2-Oxoglutarate <=> 3-Oxopropanoate + L-Glutamate (R00908, EC 2.6.1.19). Catalysed by 4-aminobutyrate aminotransferase / (S)-3-amino-2-methylpropionate transaminase: Gabat (126770356).
- Acetyl-CoA => Malonyl-CoA. ATP + Acetyl-CoA + HCO3- <=> ADP + Orthophosphate + Malonyl-CoA (R00742, EC 6.4.1.2). Catalysed by acetyl-CoA carboxylase / biotin carboxylase 1: ACC (126778770).
- (S)-Methylmalonate semialdehyde => Propanoyl-CoA. (S)-Methylmalonate semialdehyde + CoA + NAD+ <=> Propanoyl-CoA + CO2 + NADH + H+ (R00935, EC 1.2.1.27). Catalysed by malonate-semialdehyde dehydrogenase (acetylating) / methylmalonate-semialdehyde dehydrogenase: 126769672.
- Succinate <=> Succinyl-CoA. GTP + Succinate + CoA <=> GDP + Orthophosphate + Succinyl-CoA (R00432, EC 6.2.1.4). Catalysed by succinyl-CoA synthetase alpha subunit: 126776584; succinyl-CoA synthetase beta subunit: ScsbetaA (126775396), ScsbetaG (126779182).
- 2-Hydroxybutanoic acid <=> 2-Oxobutanoate. 2-Hydroxybutanoic acid + NAD+ <=> 2-Oxobutanoate + NADH + H+ (R01000, EC 1.1.1.27). Catalysed by L-lactate dehydrogenase: Ldh (126780210).

Name of this pathway: Propanoate metabolism - Nymphalis io (European peacock)
KEGG pathway niq00640
Class: Metabolism > Carbohydrate metabolism

[Modules complete in this genome]
- Malonate semialdehyde pathway, propanoyl-CoA => acetyl-CoA (M00013)
